# Lus10020264.g targets

Organism: Linum usitatissimum
Source: PlantRegMap
Method: promoter motif matches that lie in conserved elements or pass the FunTFBS conservation filter

Targets with a functional binding site (FunTFBS) (8):
Lus10011323.g Lus10032362.g Lus10002195.g Lus10041486.g Lus10010468.g Lus10028937.g Lus10024933.g Lus10042560.g
